Cell cycle organisation > cell cycle control > cyclin-dependent regulation > cyclin-dependent protein kinase complex > catalytic component CDKA
Selaginella moellendorffii, MapMan bin assignment (PLAZA 5.0)

Identifier: 13.1.1.2.1
Parent bin: Cell cycle organisation > cell cycle control > cyclin-dependent regulation > cyclin-dependent protein kinase complex

Genes assigned to this bin (1):
- SMO367G0159
